Menaquinone biosynthesis in Streptococcus canis

Class: Quinol/quinone metabolism. Proteins placed by automatic annotation (unreviewed entries).

Other members. Genes: menA_1 (FMV2238Y02_00950, A0A3P5Y1A1), menA_2 (FMV2238Y02_10910, A0A3P5Y2I4)
